EMBL GEMs Bradyrhizobium erythrophlei GAS478: Lipopolysaccharide Biosynthesis / Recycling
Organism: Bradyrhizobium erythrophlei GAS478
31 reactions and 20 genes.
The model file names no subsystems; reactions are grouped by the subsystem or pathway that their identifiers have in BiGG, VMH, KEGG or MetaCyc, so a group may be only a fragment of its pathway.

reaction | equation | compartment | EC | gene rule | PMID
KDOPS: 3-deoxy -D-manno-octulosonic -acid 8-phosphate synthase | D-Arabinose 5-phosphate + H2O + Phosphoenolpyruvate => 3-Deoxy-D-manno-octulosonate 8-phosphate + Phosphate | cytosol | 2.5.1.55 | WP_074276580.1 | -
KDOPP: 3-deoxy-manno-octulosonate-8-phosphatase | H2O + 3-Deoxy-D-manno-octulosonate 8-phosphate => 3-Deoxy-D-manno-2-octulosonate + Phosphate | cytosol | 3.1.3.45 | - | -
KDOCT2: 3-deoxy-manno-octulosonate cytidylyltransferase | CTP + 3-Deoxy-D-manno-2-octulosonate => CMP-3-deoxy-D-manno-octulosonate + Diphosphate | cytosol | 2.7.7.38 | WP_074273049.1 | -
MOAT: 3-deoxy-D-manno-octulosonic acid transferase | CMP-3-deoxy-D-manno-octulosonate + 2,3,2'3'-Tetrakis(beta-hydroxymyristoyl)-D-glucosaminyl-1,6-beta-D-glucosamine 1,4'-bisphosphate => CMP + H+ + KDO-lipid IV(A) | cytosol | 2.4.99.12 | WP_074278954.1 | -
MOAT2: 3-deoxy-D-manno-octulosonic acid transferase | CMP-3-deoxy-D-manno-octulosonate + KDO-lipid IV(A) => CMP + H+ + KDO(2)-lipid IV(A) | cytosol | 2.4.99.13 | WP_074278954.1 | -
EDTXS1: Endotoxin Synthesis (lauroyl transferase) | Dodecanoyl-ACP (n-C12:0ACP) + KDO(2)-lipid IV(A) => Acyl carrier protein + KDO(2)-lipid IV(A) with laurate | cytosol | 2.3.1.241 | - | -
UAGAAT: UDP-N-acetylglucosamine acyltransferase | (R)-3-Hydroxytetradecanoyl-[acyl-carrier protein] + UDP-N-acetyl-D-glucosamine <=> Acyl carrier protein + UDP-3-O-(3-hydroxytetradecanoyl)-N-acetylglucosamine | cytosol | 2.3.1.129 | WP_074276537.1 or (WP_027536714.1 and WP_074276537.1) | -
UHGADA: UDP-3-O-acetylglucosamine deacetylase | H2O + UDP-3-O-(3-hydroxytetradecanoyl)-N-acetylglucosamine => Acetate + UDP-3-O-(3-hydroxytetradecanoyl)-D-glucosamine | cytosol | 3.5.1.108 | WP_074278233.1 | -
U23GAAT: UDP-3-O-(3-hydroxymyristoyl)glucosamine acyltransferase | (R)-3-Hydroxytetradecanoyl-[acyl-carrier protein] + UDP-3-O-(3-hydroxytetradecanoyl)-D-glucosamine => Acyl carrier protein + H+ + UDP-2,3-bis(3-hydroxytetradecanoyl)glucosamine | cytosol | 2.3.1.191 | WP_074278609.1 or WP_083641662.1 | -
LPADSS: Lipid A disaccaride synthase | 2,3-Bis(3-hydroxytetradecanoyl)-beta-D-glucosaminyl 1-phosphate + UDP-2,3-bis(3-hydroxytetradecanoyl)glucosamine => H+ + Lipid A Disaccharide + UDP | cytosol | 2.4.1.182 | WP_074276539.1 | -
TDSK: Tetraacyldisaccharide 4'kinase | ATP + Lipid A Disaccharide => ADP + H+ + 2,3,2'3'-Tetrakis(beta-hydroxymyristoyl)-D-glucosaminyl-1,6-beta-D-glucosamine 1,4'-bisphosphate | cytosol | 2.7.1.130 | WP_074278955.1 | -
USHD: UDP-sugar hydrolase | H2O + UDP-2,3-bis(3-hydroxytetradecanoyl)glucosamine => 2 H+ + 2,3-Bis(3-hydroxytetradecanoyl)-beta-D-glucosaminyl 1-phosphate + UMP | cytosol | 3.6.1.54 | WP_074274632.1 | -
EDTXS2: Endotoxin Synthesis (myristoyl transferase) | KDO(2)-lipid IV(A) with laurate + Myristoyl-ACP (n-C14:0ACP) => Acyl carrier protein + KDO(2)-lipid (A) | cytosol | 2.3.1.243 | - | -
HEPT1: Heptosyltransferase I (LPS core synthesis) | ADP-L-glycero-D-manno-heptose + KDO(2)-lipid (A) => ADP + H+ + Heptosyl-kdo2-lipidA | cytosol | 2.4 | - | -
HEPT2: Heptosyltransferase II (LPS core synthesis) | ADP-L-glycero-D-manno-heptose + Heptosyl-kdo2-lipidA => ADP + H+ + Heptosyl-heptosyl-kdo2-lipidA | cytosol | 2 | WP_074274602.1 | -
GLCTR4: Glucosyltransferase (LPS core synthesis) (glucosyl-(1->4Hep1)-heptosyl-(1->3)-heptosyl-(1->5)-kdo2-lipidA) | Heptosyl-heptosyl-kdo2-lipidA + UDPglucose => H+ + UDP + Glucosyl-heptosyl-heptosyl-kdo2-lipidA | cytosol | - | WP_074279879.1 | -
HEPT5: Heptosyltransferase (LPS core synthesis) (heptosyl-(1->3Hep2)-glucosyl-(1->4Hep1)-heptosyl-(1->3)-heptosyl-(1->5)-kdo2-lipidA) | ADP-L-glycero-D-manno-heptose + Glucosyl-heptosyl-heptosyl-kdo2-lipidA => ADP + H+ + Heptosyl-glucosyl-heptosyl-heptosyl-kdo2-lipidA | cytosol | - | - | -
GM1LIPAabcpp: Geobacter metallireucens modelified lipid A transport via ABC system (periplasm) | ATP [cytosol] + H2O [cytosol] + Heptosyl-glucosyl-heptosyl-heptosyl-kdo2-lipidA [cytosol] => ADP [cytosol] + H+ [cytosol] + Phosphate [cytosol] + Heptosyl-glucosyl-heptosyl-heptosyl-kdo2-lipidA [periplasm] | several | - | WP_074274599.1 | -
LA4NTGM1pp: 4-amino-4-deoxy-L-arabinotransferase (LPS lipid A modification, periplasmic face of membrane)) | Undecaprenyl phosphate-4-amino-4-deoxy-L-arabinose + Heptosyl-glucosyl-heptosyl-heptosyl-kdo2-lipidA => Undecaprenyl phosphate + 4-Amino-4-deoxy-L-arabinose modified core oligosaccharide lipid A (G. metallireducens, variant 1) | periplasm | - | - | -
GM1LIPAabctex: G. metallireducens core lipid A transport via ABC system (periplasm to extracellular) | ATP [cytosol] + H2O [cytosol] + 4-Amino-4-deoxy-L-arabinose modified core oligosaccharide lipid A (G. metallireducens, variant 1) [periplasm] => ADP [cytosol] + H+ [cytosol] + Phosphate [cytosol] + 4-Amino-4-deoxy-L-arabinose modified core oligosaccharide lipid A (G. metallireducens, variant 1) [extracellular space] | several | - | - | -
UDCPPtppi: Undecaprenyl phosphate transport (cytoplasm to periplasm) | Undecaprenyl phosphate [periplasm] => Undecaprenyl phosphate [cytosol] | several | - | - | -
LIPAabcpp: Lipid A transport via ABC system (periplasm) | ATP [cytosol] + H2O [cytosol] + KDO(2)-lipid (A) [cytosol] => ADP [cytosol] + H+ [cytosol] + Phosphate [cytosol] + KDO(2)-lipid (A) [periplasm] | several | - | WP_074274599.1 or WP_074281123.1 | -
LIPAabctex: Lipid A transport via ABC system (periplasm to extracellular) | ATP [cytosol] + H2O [cytosol] + KDO(2)-lipid (A) [periplasm] => ADP [cytosol] + H+ [cytosol] + Phosphate [cytosol] + KDO(2)-lipid (A) [extracellular space] | several | - | - | -
S7PI: Sedoheptulose 7-phosphate isomerase | Sedoheptulose 7-phosphate => D-Glycero-D-manno-heptose 7-phosphate | cytosol | 5.3.1.28 | WP_074274691.1 | -
GMHEPK: D-glycero-D-manno-heptose 7-phosphate kinase | ATP + D-Glycero-D-manno-heptose 7-phosphate => ADP + D-Glycero-D-manno-heptose 1,7-bisphosphate + H+ | cytosol | - | WP_074274604.1 | -
GMHEPPA: D-glycero-D-manno-heptose 1,7-bisphosphate phosphatase | D-Glycero-D-manno-heptose 1,7-bisphosphate + H2O => D-Glycero-D-manno-heptose 1-phosphate + Phosphate | cytosol | - | WP_074274601.1 | -
GMHEPAT: D-glycero-D-manno-hepose 1-phosphate adenyltransferase | ATP + D-Glycero-D-manno-heptose 1-phosphate + H+ => ADP-D-glycero-D-manno-heptose + Diphosphate | cytosol | 2.7.7.70 | WP_074274604.1 | -
AGMHE: ADP-D-glycero-D-manno-heptose epimerase | ADP-D-glycero-D-manno-heptose => ADP-L-glycero-D-manno-heptose | cytosol | 5.1.3.20 | WP_074274603.1 | -
UDPGDC: UDP-glucuronate C-4'' decarboxylase | NAD+ + UDP-D-glucuronate => CO2 + NADH + UDP-4-keto-pyranose | cytosol | 1.1.1.305 | WP_074276684.1 | -
UDPKAAT: UDP-4''-ketopentose:UDP-4-amino-4-deoxy-L-arabinose aminotransferase | L-Glutamate + UDP-4-keto-pyranose <=> 2-Oxoglutarate + Uridine 5''-diphospho-{beta}-4-deoxy-4-amino-L-arabinose | cytosol | 2.6.1.87 | - | -
ULA4Ntppi: Transport (cytoplasm to periplasm) | Undecaprenyl phosphate-4-amino-4-deoxy-L-arabinose [cytosol] => Undecaprenyl phosphate-4-amino-4-deoxy-L-arabinose [periplasm] | several | - | - | -

Genes: WP_074274603.1, WP_074279879.1, WP_074274599.1, WP_074274604.1, WP_074274601.1, WP_074274602.1, WP_074273049.1, WP_074276580.1, WP_074281123.1, WP_074276539.1, WP_074278954.1, WP_074274691.1, WP_074278955.1, WP_074278609.1, WP_083641662.1, WP_074276537.1, WP_027536714.1, WP_074276684.1, WP_074278233.1, WP_074274632.1